Organism: Brachypodium distachyon
Source: MapMan bin assignment (PLAZA 5.0)

Genes assigned to this bin (2):
- LOC100840891 (probable AMP deaminase)
- LOC100840524 (probable AMP deaminase)

MapMan bin: Nucleotide metabolism > purines > GMP biosynthesis > AMP deaminase activities > membrane-associated AMP deaminase (FAC1)
Identifier: 6.1.2.1.1
Parent bin: Nucleotide metabolism > purines > GMP biosynthesis > AMP deaminase activities
